brassinosteroids inactivation

Organism: Manihot esculenta
Source: CassavaCyc enzyme list, placed on PMN pathways by enzyme name (computationally predicted pathway/genome database)

Reaction steps:
1. castasterone + 3'-phosphoadenylyl-sulfate => a castasterone-sulfate + adenosine 3',5'-bisphosphate (EC 2.8.2; RXN-10876)
   no enzyme is linked to this step in the database
2. brassinolide + 3'-phosphoadenylyl-sulfate => a brassinolide sulfate + adenosine 3',5'-bisphosphate (EC 2.8.2; RXN-10875)
   no enzyme is linked to this step in the database
3. brassinolide + UDP-α-D-glucose => brassinolide-23-O-glucoside + UDP + H+ (EC 2.4.1; RXNQT-4397)
   no enzyme is linked to this step in the database
4. castasterone + UDP-α-D-glucose => castasterone-23-O-glucoside + UDP + H+ (EC 2.4.1; RXNQT-4398)
   no enzyme is linked to this step in the database
5. brassinolide + dioxygen + a reduced two electron carrier => 26-hydroxybrassinolide + H2O + an oxidized electron carrier (RXN-11541)
   enzyme: brassinolide C-26 hydroxylase, encoded by Manes.05G109200, Manes.05G111100, Manes.05G111200, Manes.05G111300, Manes.05G162250, Manes.06G052700, Manes.01G025100, Manes.01G025200, Manes.01G025300, Manes.18G028800, Manes.14G025100, Manes.01G235600, Manes.14G129000, Manes.04G155500, Manes.05G007600, Manes.05G007700, Manes.05G007800
6. castasterone + dioxygen + a reduced two electron carrier => 26-hydroxycastasterone + H2O + an oxidized electron carrier (EC 1.14.14; RXN-11540)
   enzyme: castasterone C-26 hydroxylase, encoded by Manes.05G109200, Manes.05G111100, Manes.05G111200, Manes.05G111300, Manes.05G162250, Manes.06G052700, Manes.01G025100, Manes.01G025200, Manes.01G025300, Manes.18G028800, Manes.14G025100, Manes.01G235600, Manes.14G129000, Manes.04G155500, Manes.05G007600, Manes.05G007700, Manes.05G007800

Genes (17): Manes.05G109200, Manes.05G111100, Manes.05G111200, Manes.05G111300, Manes.05G162250, Manes.06G052700, Manes.01G025100, Manes.01G025200, Manes.01G025300, Manes.18G028800, Manes.14G025100, Manes.01G235600, Manes.14G129000, Manes.04G155500, Manes.05G007600, Manes.05G007700, Manes.05G007800

Identifier: PWY-6546
Pathway class: Metabolite Inactivation; Metabolic Clusters; Plant Hormone Degradation
Linked pathways: brassinolide -> brassinosteroid biosynthesis II -> brassinosteroid biosynthesis I; castasterone -> brassinosteroid biosynthesis II -> brassinosteroid biosynthesis I
Evidence in the reference record: experimental
References: PMID 14605216, 16214889

Summary (from the reference record of this pathway):
Brassinosteroids (BR) are growth-promoting plant hormones. Brassinolide is the most active BR, whereas 26-hydroxybrassinolide is an inactive hormone [PMID 14605216]. Two CYP450s have been identified in Arabidopsis to inactivate BR, however via different biochemical mechanisms. CYP734A1 (previously called CYP72B1) was shown, biochemically and genetically, to be a C-26 hydroxylase that inactivates BR by converting brassinolide and castasteron to 26-hydroxybrassinolide and 26-hydroxycastasterone, respectively [PMID 14605216]. CYP72C1 is a homolog of CYP734A1. Although metabolite analysis of CYP72C1 over-expression mutant indicated that brassinolide, castasterone, 6-deoxocastasterone, 3-dehydro-6-deoxoteasterone, 6-deoxotyphasterol and typhasterol are all potential substrates of CYP72C1, no corresponding C-26 hydroxylation products was found [PMID 15773851]. The mode of action for CYP72C1 is unclear. In addition to 26-hydroxylation, BR may be inactivated by 23-O-glucosulation. Over-expression of the Arabidopsis UDP-glucosyltransferase UGT73C5 in Arabidopsis plants led to BR-deficient phenotypes. Feeding the UGT73C5-overexpressing plants with castasterone (CS) and brassinolide (BL) caused a two orders of magnitude increase of 23-O-glucosides of CS and BL. The results suggested a role of glucosylation by UGT73C5 in BR homeostasis [PMID 16214889]. A brassinosteroid sulfotransferase activity was also found in Arabidopsis which indicating another possible route of BR-inactivation [PMID 17039368].
